# Glycine, serine and threonine metabolism - Pseudoxanthomonas winnipegensis
KEGG pathway pwi00260
Organism: Pseudoxanthomonas winnipegensis (Prokaryotes > Bacteria > other Gammaproteobacteria > Pseudoxanthomonas)
Genes are placed on KEGG's reference pathway by orthology. The organism may not use every step.
Class: Metabolism > Amino acid metabolism

Serine is derived from 3-phospho-D-glycerate, an intermediate of glycolysis, and glycine is derived from serine. Threonine is an essential amino acid, which animals cannot synthesize. In bacteria and plants, threonine is derived from aspartate.

## Threonine biosynthesis, aspartate => homoserine => threonine (module M00018, complete in this genome)
1) L-Aspartate => 4-Phospho-L-aspartate. ATP + L-Aspartate <=> ADP + 4-Phospho-L-aspartate (R00480, EC 2.7.2.4). Catalysed by bifunctional aspartokinase / homoserine dehydrogenase 1: thrA (MWN52_13515); bifunctional diaminopimelate decarboxylase / aspartate kinase: MWN52_12510.
2) 4-Phospho-L-aspartate => L-Aspartate 4-semialdehyde. L-Aspartate 4-semialdehyde + Orthophosphate + NADP+ <=> 4-Phospho-L-aspartate + NADPH + H+ (R02291, EC 1.2.1.11). Catalysed by aspartate-semialdehyde dehydrogenase: MWN52_07915.
3) L-Aspartate 4-semialdehyde <=> L-Homoserine. L-Homoserine + NAD+ <=> L-Aspartate 4-semialdehyde + NADH + H+ (R01773, EC 1.1.1.3). Catalysed by homoserine dehydrogenase: MWN52_14500; bifunctional aspartokinase / homoserine dehydrogenase 1: thrA. Alternatively: L-Homoserine + NADP+ <=> L-Aspartate 4-semialdehyde + NADPH + H+ (R01775, EC 1.1.1.3). Catalysed by homoserine dehydrogenase: MWN52_14500; bifunctional aspartokinase / homoserine dehydrogenase 1: thrA.
4) L-Homoserine => O-Phospho-L-homoserine. ATP + L-Homoserine <=> ADP + O-Phospho-L-homoserine (R01771, EC 2.7.1.39). Catalysed by homoserine kinase: MWN52_13510.
5) O-Phospho-L-homoserine => L-Threonine. O-Phospho-L-homoserine + H2O <=> L-Threonine + Orthophosphate (R01466, EC 4.2.3.1). Catalysed by threonine synthase: thrC (MWN52_13505).

## Serine biosynthesis, glycerate-3P => serine (module M00020, complete in this genome)
1) 3-Phospho-D-glycerate <=> 3-Phosphonooxypyruvate. 3-Phospho-D-glycerate + NAD+ <=> 3-Phosphonooxypyruvate + NADH + H+ (R01513, EC 1.1.1.95). Catalysed by D-3-phosphoglycerate dehydrogenase / 2-oxoglutarate reductase: serA (MWN52_08920), MWN52_18300.
2) 3-Phosphonooxypyruvate <=> O-Phospho-L-serine. O-Phospho-L-serine + 2-Oxoglutarate <=> 3-Phosphonooxypyruvate + L-Glutamate (R04173, EC 2.6.1.52). Catalysed by phosphoserine aminotransferase: serC (MWN52_08660).
3) O-Phospho-L-serine => L-Serine. O-Phospho-L-serine + H2O <=> L-Serine + Orthophosphate (R00582, EC 3.1.3.3). Catalysed by phosphoserine phosphatase: serB (MWN52_04980).

## Glycine cleavage system (module M00621, complete in this genome)
1) Glycine + Lipoylprotein <=> [Protein]-S8-aminomethyldihydrolipoyllysine + CO2 (R03425, EC 1.4.4.2). Catalysed by glycine cleavage system P protein (glycine dehydrogenase): gcvP (MWN52_11550).
2) [Protein]-S8-aminomethyldihydrolipoyllysine + Tetrahydrofolate <=> Dihydrolipoylprotein + 5,10-Methylenetetrahydrofolate + Ammonia (R04125, EC 2.1.2.10). Catalysed by glycine cleavage system T protein (aminomethyltransferase): gcvT (MWN52_14035).
3) Dihydrolipoylprotein => Lipoylprotein. Dihydrolipoylprotein + NAD+ <=> Lipoylprotein + NADH + H+ (R03815, EC 1.8.1.4). Catalysed by dihydrolipoyl dehydrogenase: lpdA (MWN52_02470), lpdA (MWN52_11250).
4) From the substrate of step 2: Glycine + Tetrahydrofolate => Ammonia + 5,10-Methylenetetrahydrofolate. Glycine + Tetrahydrofolate + NAD+ <=> 5,10-Methylenetetrahydrofolate + Ammonia + CO2 + NADH + H+ (R01221, EC 1.4.1.27). Catalysed by glycine cleavage system P protein (glycine dehydrogenase): gcvP; dihydrolipoyl dehydrogenase: lpdA; glycine cleavage system T protein (aminomethyltransferase): gcvT; glycine cleavage system H protein: gcvH (MWN52_14025).

## Cysteine biosynthesis, homocysteine + serine => cysteine (module M00338, complete in this genome)
1) L-Serine + L-Homocysteine => L-Cystathionine. L-Serine + L-Homocysteine <=> L-Cystathionine + H2O (R01290, EC 4.2.1.22). Catalysed by cystathionine beta-synthase: MWN52_02800.
2) L-Cystathionine <=> L-Cysteine. L-Cystathionine + H2O <=> L-Cysteine + Ammonia + 2-Oxobutanoate (R01001, EC 4.4.1.1). Catalysed by cystathionine gamma-lyase: MWN52_02805.

## Further reactions
- Glycine <=> L-Serine. 5,10-Methylenetetrahydrofolate + Glycine + H2O <=> Tetrahydrofolate + L-Serine (R00945, EC 2.1.2.1). Catalysed by glycine hydroxymethyltransferase: MWN52_03245.
- L-Serine => Pyruvate. L-Serine <=> Pyruvate + Ammonia (R00220, EC 4.3.1.17, 4.3.1.19). Catalysed by L-serine dehydratase: MWN52_14485; threonine dehydratase: MWN52_09800, ilvA (MWN52_18630), MWN52_01355.
- L-Threonine <=> Glycine. L-Threonine <=> Glycine + Acetaldehyde (R00751, EC 4.1.2.48). Catalysed by threonine aldolase: MWN52_02685.
- Glycine <=> L-2-Amino-3-oxobutanoic acid. Acetyl-CoA + Glycine <=> CoA + L-2-Amino-3-oxobutanoic acid (R00371, EC 2.3.1.29). Catalysed by glycine C-acetyltransferase: kbl (MWN52_05575).
- Aminoacetone => Methylglyoxal. Aminoacetone + H2O + Oxygen <=> Methylglyoxal + Ammonia + Hydrogen peroxide (R02529, EC 1.4.3.4). Catalysed by monoamine oxidase: MWN52_03855.
- Glycine <=> L-Allothreonine. L-Allothreonine <=> Glycine + Acetaldehyde (R06171, EC 4.1.2.48). Catalysed by threonine aldolase: MWN52_02685.
- L-Threonine => 2-Oxobutanoate. L-Threonine <=> 2-Oxobutanoate + Ammonia (R00996, EC 4.3.1.19). Catalysed by threonine dehydratase: MWN52_09800, ilvA, MWN52_01355.
- L-Threonine => L-2-Amino-3-oxobutanoic acid. L-Threonine + NAD+ <=> L-2-Amino-3-oxobutanoic acid + NADH + H+ (R01465, EC 1.1.1.103). Catalysed by threonine 3-dehydrogenase: tdh (MWN52_05600).
- L-Serine <=> D-Serine (R00589, EC 5.1.1.10). Catalysed by amino-acid racemase: MWN52_06660.
- L-Serine => L-Cysteine. L-Serine + Hydrogen sulfide <=> L-Cysteine + H2O (R00891, EC 4.2.1.22). Catalysed by cystathionine beta-synthase: MWN52_02800.
- L-Serine => Phosphatidylserine. CDP-diacylglycerol + L-Serine <=> CMP + Phosphatidylserine (R01800, EC 2.7.8.8). Catalysed by CDP-diacylglycerol---serine O-phosphatidyltransferase: pssA (MWN52_03035), pssA (MWN52_08165).
- L-Serine => L-Tryptophan. L-Serine + Indoleglycerol phosphate <=> L-Tryptophan + D-Glyceraldehyde 3-phosphate + H2O (R02722, EC 4.2.1.20). Catalysed by tryptophan synthase alpha chain: trpA (MWN52_07955); tryptophan synthase beta chain: trpB (MWN52_07945).
- D-Glycerate <=> Hydroxypyruvate. D-Glycerate + NAD+ <=> Hydroxypyruvate + NADH + H+ (R01388, EC 1.1.1.81). Catalysed by glyoxylate/hydroxypyruvate/2-ketogluconate reductase: MWN52_07910.
- D-Glycerate <=> Hydroxypyruvate. D-Glycerate + NADP+ <=> Hydroxypyruvate + NADPH + H+ (R01392, EC 1.1.1.79, 1.1.1.81). Catalysed by glyoxylate/hydroxypyruvate/2-ketogluconate reductase: MWN52_07910.
- D-Glycerate => 3-Phospho-D-glycerate. ATP + D-Glycerate <=> ADP + 3-Phospho-D-glycerate (R01514, EC 2.7.1.31). Catalysed by D-glycerate 3-kinase: MWN52_14385.
- 2-Phospho-D-glycerate <=> 3-Phospho-D-glycerate (R01518, EC 5.4.2.11). Catalysed by 2,3-bisphosphoglycerate-dependent phosphoglycerate mutase: gpmA (MWN52_09400).

## Modules complete in this genome
- Serine biosynthesis, glycerate-3P => serine (M00020)
- Cysteine biosynthesis, homocysteine + serine => cysteine (M00338)
- Threonine biosynthesis, aspartate => homoserine => threonine (M00018)
- Glycine cleavage system (M00621)
